Organism: Orbilia oligospora ATCC 24927. Proteins placed by automatic annotation (unreviewed entries).

Member: gluconokinase (EC 2.7.1.12). Genes: AOL_s00004g591 (G1WZ80), AOL_s00076g675 (G1XAL7)
  D-gluconate + ATP = 6-phospho-D-gluconate + ADP + H(+) [RHEA:19433]

Pathway: D-gluconate degradation (carbohydrate acid metabolism) in Orbilia oligospora ATCC 24927.
